caffeine pharmacokinetics pathway
Mus musculus, Rat Genome Database Pathway Ontology annotations

The pathway of processing - absorption, distribution, metabolism or elimination - of caffeine, a widely used stimulant of the central nervous system. Genetic variations can result in changes in the availability of the drug.

Identifier: PW:0002318
Parent terms: is a caffeine drug pathway
Evidence codes: ISO sequence orthology

Genes annotated directly: ISO from SMPDB (10):
Nat2, Cyp3a11, Cyp2c65, Cyp2c66, Cyp2a5, Cyp2e1, Cyp1a2, Cyp2a4, Cyp2c29, Xdh
